Peptidyl-diphthamide biosynthesis in Cordyceps militaris CM01

Class: Protein modification. Proteins placed by automatic annotation (unreviewed entries).

Member: 2-(3-amino-3-carboxypropyl)histidine synthase (EC 2.5.1.108). Genes: CCM_05185 (G3JI75)
  L-histidyl-[translation elongation factor 2] + S-adenosyl-L-methionine = 2-[(3S)-amino-3-carboxypropyl]-L-histidyl-[translation elongation factor 2] + S-methyl-5'-thioadenosine + H(+) [RHEA:36783]
Member: diphthine methyl ester synthase (EC 2.1.1.314). Genes: CCM_04207 (G3JE10)
  2-[(3S)-amino-3-carboxypropyl]-L-histidyl-[translation elongation factor 2] + 4 S-adenosyl-L-methionine = diphthine methyl ester-[translation elongation factor 2] + 4 S-adenosyl-L-homocysteine + 3 H(+) [RHEA:42652]
Member. Genes: CCM_00230 (G3J2Z3)
  [3Fe-4S](1+)-[protein] + Fe(2+)-[Dph3] = [3Fe-4S](0)-[protein] + Fe(3+)-[Dph3] [RHEA:71235]
  2 [3Fe-4S](0)-[protein] + 2 Fe(2+)-[Dph3] + NADH = 2 [4Fe-4S](1+)-[protein] + 2 [Dph3] + NAD(+) + H(+) [RHEA:71239]
Other members. Genes: CCM_06093 (G3JIN6), CCM_06384 (G3JKE5)
